Agmatine biosynthesis in Desulfoluna butyratoxydans

Class: Amine and polyamine biosynthesis. Proteins placed by automatic annotation (unreviewed entries).

Sub-pathway: agmatine from L-arginine
Step 1 of 1: arginine decarboxylase (EC 4.1.1.19). Genes: speA (MSL71_42440, A0A4U8YQP7)
  L-arginine + H(+) = agmatine + CO2 [RHEA:17641]
